Pathway: Phenylalanine metabolism - Corynebacterium urogenitale
KEGG pathway cuo00360
Organism: Corynebacterium urogenitale (Prokaryotes > Bacteria > Actinomycetota > Corynebacterium)
Derived from the reference map by orthology, which does not show that the pathway is active here.
Class: Metabolism > Amino acid metabolism

Reactions
2-(1,2-Epoxy-1,2-dihydrophenyl)acetyl-CoA <=> 2-Oxepin-2(3H)-ylideneacetyl-CoA (R09837, EC 5.3.3.18). Catalysed by 2-(1,2-epoxy-1,2-dihydrophenyl)acetyl-CoA isomerase: paaG (CUROG_07285).
3-Oxo-5,6-dehydrosuberyl-CoA => 5-Carboxy-2-pentenoyl-CoA. 3-Oxo-5,6-dehydrosuberyl-CoA + CoA <=> 5-Carboxy-2-pentenoyl-CoA + Acetyl-CoA (R09839, EC 2.3.1.223). Catalysed by 2-(1,2-epoxy-1,2-dihydrophenyl)acetyl-CoA isomerase: paaG.
5-Carboxy-2-pentenoyl-CoA => (3S)-3-Hydroxyadipyl-CoA. 5-Carboxy-2-pentenoyl-CoA + H2O <=> (3S)-3-Hydroxyadipyl-CoA (R06942, EC 4.2.1.17). Catalysed by enoyl-CoA hydratase: echA1 (CUROG_02180).
(3S)-3-Hydroxyadipyl-CoA => 3-Oxoadipyl-CoA. (3S)-3-Hydroxyadipyl-CoA + NAD+ <=> 3-Oxoadipyl-CoA + NADH + H+ (R06941, EC 1.1.1.157). Catalysed by 3-hydroxybutyryl-CoA dehydrogenase: fadB2 (CUROG_03190).
Phenylpyruvate <=> L-Phenylalanine. L-Phenylalanine + 2-Oxoglutarate <=> Phenylpyruvate + L-Glutamate (R00694, EC 2.6.1.9). Catalysed by histidinol-phosphate aminotransferase: hisC (CUROG_04055), pat (CUROG_10055).
2-Phenylacetamide => Phenylacetic acid. 2-Phenylacetamide + H2O <=> Phenylacetic acid + Ammonia (R02540, EC 3.5.1.4). Catalysed by amidase: aam (CUROG_04690).
L-Phenylalanine => 2-Phenylacetamide. L-Phenylalanine + Oxygen <=> 2-Phenylacetamide + CO2 (R00698, EC 1.11.1.21). Catalysed by catalase-peroxidase: katG (CUROG_00130).
